Pathway: Mismatch repair - Penaeus vannamei (Pacific white shrimp)
KEGG pathway pvm03430
Organism: Penaeus vannamei (Pacific white shrimp) (Eukaryotes > Animals > other Arthropods > Crustaceans)
Derived from the reference map by orthology, which does not show that the pathway is active here.
Class: Genetic Information Processing > Replication and repair

DNA mismatch repair (MMR) is a highly conserved biological pathway that plays a key role in maintaining genomic stability. MMR corrects DNA mismatches generated during DNA replication, thereby preventing mutations from becoming permanent in dividing cells. MMR also suppresses homologous recombination and was recently shown to play a role in DNA damage signaling. Defects in MMR are associated with genome-wide instability, predisposition to certain types of cancer including HNPCC, resistance to certain chemotherapeutic agents, and abnormalities in meiosis and sterility in mammalian systems. The Escherichia coli MMR pathway has been extensively studied and is well characterized. In E. coli, the mismatch-activated MutS-MutL-ATP complex licenses MutH to incise the nearest unmethylated GATC sequence. UvrD and an exonuclease generate a gap. This gap is filled by pol III and DNA ligase. The GATC sites are then methylated by Dam. Several human MMR proteins have been identified based on their homology to E. coli MMR proteins. These include human homologs of MutS and MutL. Although E. coli MutS and MutL proteins are homodimers, human MutS and MutL homologs are heterodimers. The role of hemimethylated dGATC sites as a signal for strand discrimination is not conserved from E. coli to human. Human MMR is presumed to be nick-directed in vivo, and is thought to discriminate daughter and template strands using a strand-specific nick.

Genes:
mtSSB (113815267): single-stranded DNA-binding protein, mitochondrial [K03111]
Pms2 (113799998): mismatch repair endonuclease PMS2 [K10858]
Mlh1 (138865020): DNA mismatch repair protein Mlh1 [K08734]
113803547: DNA mismatch repair protein Msh6 [K08737]
spel1 (113820839): DNA mismatch repair protein Msh2 [K08735]
113827587: DNA mismatch repair protein Mlh3 [K08739]
113803514: replication factor C subunit 4 [K10755]
RfC4 (113818852): replication factor C subunit 2 [K10755]
RfC38 (113826318): replication factor C subunit 3 [K10756]
PCNA (113811712): proliferating cell nuclear antigen [K04802]
tos (113810831): exonuclease 1 [K10746; EC 3.1.-.-]
RPA1 (113827271): replication protein A 70 kDa DNA-binding subunit isoform X1 [K07466]
RPA2 (113823431): replication protein A 32 kDa subunit [K10739]
113804775: replication protein A 14 kDa subunit [K10740]
PolD1 (113812937): DNA polymerase delta catalytic subunit isoform X1 [K02327; EC 2.7.7.7]
PolD2 (113819157): DNA polymerase delta subunit 2 [K02328]
113821183: DNA polymerase delta subunit 3 isoform X1 [K03504]
DNAlig1 (113819869): DNA ligase 1 isoform X1 [K10747; EC 6.5.1.1, 6.5.1.6, 6.5.1.7]
